Organism: Rhodovulum marinum. Proteins placed by automatic annotation (unreviewed entries).

Sub-pathway: AMP from IMP
Step 1 of 2: adenylosuccinate synthase (EC 6.3.4.4). Genes: purA (EV662_104132, A0A4R2Q2C9)
  IMP + L-aspartate + GTP = N(6)-(1,2-dicarboxyethyl)-AMP + GDP + phosphate + 2 H(+) [RHEA:15753]
Step 2 of 2: adenylosuccinate lyase (EC 4.3.2.2). Genes: EV662_103275 (A0A4R2Q1J5)
  (2S)-2-[5-amino-1-(5-phospho-beta-D-ribosyl)imidazole-4-carboxamido]succinate = 5-amino-1-(5-phospho-beta-D-ribosyl)imidazole-4-carboxamide + fumarate [RHEA:23920]
  N(6)-(1,2-dicarboxyethyl)-AMP = fumarate + AMP [RHEA:16853]

Pathway: AMP biosynthesis via de novo pathway (purine metabolism) in Rhodovulum marinum.
